Pyruvate fermentation to lactate in Spiroplasma chrysopicola DF-1

Class: Fermentation. Proteins placed by automatic annotation (unreviewed entries).

Sub-pathway: (S)-lactate from pyruvate
Step 1 of 1: L-lactate dehydrogenase (EC 1.1.1.27). Genes: ldh (SCHRY_v1c03800, R4U389)
  (S)-lactate + NAD(+) = pyruvate + NADH + H(+) [RHEA:23444]
